Citrate cycle (TCA cycle) in unclassified Sutterella (metagenomic species pangenome msp_1419)
Subsystem of Gut microbiome atlas model msp_1419, a genome-scale metabolic model of unclassified Sutterella (metagenomic species pangenome msp_1419). It holds 6 reactions.
The model file names no subsystems; reactions are grouped by the subsystem or pathway that their identifiers have in BiGG, VMH, KEGG or MetaCyc, so a group may be only a fragment of its pathway.

reaction | equation | compartment | EC | gene rule | PMID
rxn00199: Oxalosuccinate:NADP+ oxidoreductase (decarboxylating) | H+ + Oxalosuccinate → CO2 + 2-Oxoglutarate | cytosol | 1.1.1.42 | - | -
rxn00799: (S)-Malate hydro-lyase | L-Malate ⇌ H2O + Fumarate | cytosol | 4.2.1.2 | - | -
rxn06109: Succinate:ubiquinone oxidoreductase | Succinate + Q ⇌ Fumarate + QH2 | cytosol | 1.3.5.1 | - | -
rxn00974: citrate hydro-lyase | Citrate ⇌ H2O + cis-Aconitate | cytosol | 4.2.1.3, 4.2.1.4 | - | -
rxn01388: isocitrate hydro-lyase | Isocitrate ⇌ H2O + cis-Aconitate | cytosol | 4.2.1.3 | - | -
rxn01387: Isocitrate:NADP+ oxidoreductase (decarboxylating) | NADPH + H+ + Oxalosuccinate → NADP + Isocitrate | cytosol | 1.1.1.42 | - | -